Riboflavin metabolism - Gallaecimonas pentaromativorans 10A
KEGG pathway gpm00740
Organism: Gallaecimonas pentaromativorans 10A
Derived from the reference map by orthology, which does not show that the pathway is active here.
Only part of this genome's gene assignments is listed here.
Class: Metabolism > Metabolism of cofactors and vitamins

Reactions
* GTP => 2,5-Diamino-6-(5-phospho-D-ribosylamino)pyrimidin-4(3H)-one. GTP + 4 H2O <=> Formate + 2,5-Diamino-6-(5-phospho-D-ribosylamino)pyrimidin-4(3H)-one + 2 Orthophosphate (R00425, EC 3.5.4.25). Catalysed by 3,4-dihydroxy 2-butanone 4-phosphate synthase / GTP cyclohydrolase II: ribBA (AAHF08_03530).
* D-Ribulose 5-phosphate => L-3,4-Dihydroxybutan-2-one 4-phosphate. D-Ribulose 5-phosphate <=> L-3,4-Dihydroxybutan-2-one 4-phosphate + Formate (R07281, EC 4.1.99.12). Catalysed by 3,4-dihydroxy 2-butanone 4-phosphate synthase / GTP cyclohydrolase II: ribBA.
